One subsystem of EMBL GEMs Solirubrum puertoriconensis MC1A, a genome-scale metabolic model of Solirubrum puertoriconensis MC1A: 12 reactions and 13 genes.
The model file names no subsystems; reactions are grouped by the subsystem or pathway that their identifiers have in BiGG, VMH, KEGG or MetaCyc, so a group may be only a fragment of its pathway.

- L-Aspartate + ATP ⇌ 4-Phospho-L-aspartate + ADP in the cytosol. Aspartate kinase (EC 2.7.2.4), encoded by WP_059070833.1 or WP_059071722.1.
- L-Aspartate 4-semialdehyde + NADP+ + Phosphate ⇌ 4-Phospho-L-aspartate + H+ + NADPH in the cytosol. Aspartate-semialdehyde dehydrogenase (EC 1.2.1.11), encoded by WP_059072080.1.
- L-Allo-threonine + NADP+ ⇌ L-2-Amino-3-oxobutanoate + H+ + NADPH in the cytosol. L-allo-threonine dehydrogenase (EC 1.1.1.381), encoded by WP_059071215.1.
- L-Homoserine + NADP+ ⇌ L-Aspartate 4-semialdehyde + H+ + NADPH in the cytosol. Homoserine dehydrogenase (NADPH) (EC 1.1.1.3), encoded by WP_059069487.1 or WP_059071722.1.
- L-Aspartate 4-semialdehyde + Pyruvate → 2,3-Dihydrodipicolinate + H+ + 2 H2O in the cytosol. Dihydrodipicolinate synthase, encoded by WP_059071304.1.
- 2,3-Dihydrodipicolinate + H+ + NADPH → NADP+ + 2,3,4,5-Tetrahydrodipicolinate in the cytosol. Dihydrodipicolinate reductase (NADPH) (EC 1.3.1.26), encoded by WP_059072619.1.
- H2O + Succinyl-CoA + 2,3,4,5-Tetrahydrodipicolinate → CoA + N-Succinyl-2-L-amino-6-oxoheptanedioate in the cytosol. Tetrahydrodipicolinate succinylase (EC 2.3.1.117), encoded by WP_059071229.1 or WP_059071346.1.
- 2-Oxoglutarate + N-Succinyl-LL-2,6-diaminoheptanedioate ⇌ L-Glutamate + N-Succinyl-2-L-amino-6-oxoheptanedioate in the cytosol. Succinyldiaminopimelate transaminase (EC 2.6.1.17), no gene assigned.
- H2O + N-Succinyl-LL-2,6-diaminoheptanedioate → LL-2,6-Diaminoheptanedioate + Succinate in the cytosol. Succinyl-diaminopimelate desuccinylase (EC 3.5.1.18), no gene assigned.
- LL-2,6-Diaminoheptanedioate ⇌ Meso-2,6-Diaminoheptanedioate in the cytosol. Diaminopimelate epimerase (EC 5.1.1.7), encoded by WP_059072206.1.
- Meso-2,6-Diaminoheptanedioate + H+ → CO2 + L-Lysine in the cytosol. Diaminopimelate decarboxylase (EC 4.1.1.20), encoded by WP_059070832.1.
- H2O + O-Phospho-L-homoserine → Phosphate + L-Threonine in the cytosol. Threonine synthase (EC 4.2.3.1), encoded by WP_059067440.1 or WP_059071724.1.

Genes: WP_059072080.1, WP_059070833.1, WP_059071722.1, WP_059071215.1, WP_059070832.1, WP_059072206.1, WP_059072619.1, WP_059071304.1, WP_059069487.1, WP_059071229.1, WP_059071346.1, WP_059067440.1, WP_059071724.1

Subsystem: Threonine and Lysine Metabolism